Organism: Hypocryptadius cinnamomeus. Proteins placed by automatic annotation (unreviewed entries).

Member: alpha-1,3-mannosyl-glycoprotein 2-beta-N-acetylglucosaminyltransferase (EC 2.4.1.101). Genes: Mgat1 (HYPCIN_R12855, A0A7L2QJK4)
  N(4)-(alpha-D-Man-(1->3)-[alpha-D-Man-(1->3)-[alpha-D-Man-(1->6)]-alpha-D-Man-(1->6)]-beta-D-Man-(1->4)-beta-D-GlcNAc-(1->4)-beta-D-GlcNAc)-L-asparaginyl-[protein] (N-glucan mannose isomer 5A1,2) + UDP-N-acetyl-alpha-D-glucosamine = N(4)-{beta-D-GlcNAc-(1->2)-alpha-D-Man-(1->3)-[alpha-D-Man-(1->3)-[alpha-D-Man-(1->6)]-alpha-D-Man-(1->6)]-beta-D-Man-(1->4)-beta-D-GlcNAc-(1->4)-beta-D-GlcNAc}-L-asparaginyl-[protein] + UDP + H(+) [RHEA:11456]
Member: alpha-1,6-mannosyl-glycoprotein 2-beta-N-acetylglucosaminyltransferase (EC 2.4.1.143). Genes: Mgat2 (HYPCIN_R12723, A0A7L2Q982)
  an N(4)-{beta-D-GlcNAc-(1->2)-alpha-D-Man-(1->3)-[alpha-D-Man-(1->6)]-beta-D-Man-(1->4)-beta-D-GlcNAc-(1->4)-beta-D-GlcNAc}-L-asparaginyl-[protein] + UDP-N-acetyl-alpha-D-glucosamine = N(4)-{beta-D-GlcNAc-(1->2)-alpha-D-Man-(1->3)-[beta-D-GlcNAc-(1->2)-alpha-D-Man-(1->6)]-beta-D-Man-(1->4)-beta-D-GlcNAc-(1->4)-beta-D-GlcNAc}-L-asparaginyl-[protein] + UDP + H(+) [RHEA:12941]
Member: UDP-N-acetylglucosamine--dolichyl-phosphate N-acetylglucosaminephosphotransferase (EC 2.7.8.15). Genes: Dpagt1 (HYPCIN_R01345, A0A7L2PTL1)
  a di-trans,poly-cis-dolichyl phosphate + UDP-N-acetyl-alpha-D-glucosamine = an N-acetyl-alpha-D-glucosaminyl-diphospho-di-trans,poly-cis-dolichol + UMP [RHEA:13289]
Member: dolichyldiphosphatase (EC 3.6.1.43). Genes: Dolpp1 (HYPCIN_R01712, A0A7L2PPC2)
  a di-trans,poly-cis-dolichyl diphosphate + H2O = a di-trans,poly-cis-dolichyl phosphate + phosphate + H(+) [RHEA:14385]
Member: xylosylprotein 4-beta-galactosyltransferase (EC 2.4.1.133). Genes: B4galt7 (HYPCIN_R10308, A0A7L2QFC4)
  3-O-(beta-D-xylosyl)-L-seryl-[protein] + UDP-alpha-D-galactose = 3-O-(beta-D-galactosyl-(1->4)-beta-D-xylosyl)-L-seryl-[protein] + UDP + H(+) [RHEA:15297]
Member: N-acetylgalactosaminide beta-1,3-galactosyltransferase (EC 2.4.1.122). Genes: C1galt1 (HYPCIN_R02465, A0A7L2PQH3), C1galt1a (HYPCIN_R03698, A0A7L2QHF3)
  an N-acetyl-alpha-D-galactosaminyl derivative + UDP-alpha-D-galactose = a beta-D-galactosyl-(1->3)-N-acetyl-alpha-D-galactosaminyl derivative + UDP + H(+) [RHEA:15621]
Member: alpha-1,6-mannosyl-glycoprotein 6-beta-N-acetylglucosaminyltransferase (EC 2.4.1.155). Genes: Mgat5 (HYPCIN_R00980, A0A7L2PRB2), Mgat5b (HYPCIN_R10975, A0A7L2Q9L9)
  N(4)-{beta-D-GlcNAc-(1->2)-[beta-D-GlcNAc-(1->4)]-alpha-D-Man-(1->3)-[beta-D-GlcNAc-(1->2)-alpha-D-Man-(1->6)]-beta-D-Man-(1->4)-beta-D-GlcNAc-(1->4)-beta-D-GlcNAc}-L-asparaginyl-[protein] + UDP-N-acetyl-alpha-D-glucosamine = N(4)-{beta-D-GlcNAc-(1->2)-[beta-D-GlcNAc-(1->4)]-alpha-D-Man-(1->3)-[beta-D-GlcNAc-(1->2)-[beta-D-GlcNAc-(1->6)]-alpha-D-Man-(1->6)]-beta-D-Man-(1->4)-beta-D-GlcNAc-(1->4)-beta-D-GlcNAc}-L-asparaginyl-[protein] + UDP + H(+) [RHEA:16921]
Member: dolichyl-phosphate-mannose--protein mannosyltransferase (EC 2.4.1.109). Genes: Pomt1 (HYPCIN_R04268, A0A7L2PSZ9)
  a di-trans,poly-cis-dolichyl beta-D-mannosyl phosphate + L-seryl-[protein] = 3-O-(alpha-D-mannosyl)-L-seryl-[protein] + a di-trans,poly-cis-dolichyl phosphate + H(+) [RHEA:17377]
  a di-trans,poly-cis-dolichyl beta-D-mannosyl phosphate + L-threonyl-[protein] = 3-O-(alpha-D-mannosyl)-L-threonyl-[protein] + a di-trans,poly-cis-dolichyl phosphate + H(+) [RHEA:53396]
Member: N-acetyllactosamine synthase (EC 2.4.1.90). Genes: B4galt2 (HYPCIN_R05304, A0A7L2PPG2), B4galt1 (HYPCIN_R02749, A0A7L2Q817), B4galt4 (HYPCIN_R09593, A0A7L2QHL8)
  N-acetyl-D-glucosamine + UDP-alpha-D-galactose = beta-D-galactosyl-(1->4)-N-acetyl-D-glucosamine + UDP + H(+) [RHEA:17745]
Member: dolichyl-phosphate beta-D-mannosyltransferase (EC 2.4.1.83). Genes: Dpm1 (HYPCIN_R02289, A0A7L2QAU7)
  a di-trans,poly-cis-dolichyl phosphate + GDP-alpha-D-mannose = a di-trans,poly-cis-dolichyl beta-D-mannosyl phosphate + GDP [RHEA:21184]
Member: dolichyl-diphosphooligosaccharide--protein glycotransferase (EC 2.4.99.18). Genes: Stt3a (HYPCIN_R08137, A0A7L2Q5Y4)
  a di-trans,poly-cis-dolichyl diphosphooligosaccharide + L-asparaginyl-[protein] = N(4)-(oligosaccharide-(1->4)-N-acetyl-beta-D-glucosaminyl-(1->4)-N-acetyl-beta-D-glucosaminyl)-L-asparaginyl-[protein] + a di-trans,poly-cis-dolichyl diphosphate + H(+) [RHEA:22980]
Member: galactosylgalactosylxylosylprotein 3-beta-glucuronosyltransferase (EC 2.4.1.135). Genes: B3gat1_0 (HYPCIN_R07884, A0A7L2PRH1), B3gat1_1 (HYPCIN_R09297, A0A7L2PU89)
  3-O-(beta-D-galactosyl-(1->3)-beta-D-galactosyl-(1->4)-beta-D-xylosyl)-L-seryl-[protein] + UDP-alpha-D-glucuronate = 3-O-(beta-D-GlcA-(1->3)-beta-D-Gal-(1->3)-beta-D-Gal-(1->4)-beta-D-Xyl)-L-seryl-[protein] + UDP + H(+) [RHEA:24168]
Member: GDP-Man:Man2GlcNAc2-PP-dolichol alpha-1,6-mannosyltransferase (EC 2.4.1.257); GDP-Man:Man1GlcNAc2-PP-dolichol alpha-1,3-mannosyltransferase (EC 2.4.1.132). Genes: Alg2 (HYPCIN_R11140, A0A7L2QET0)
  an alpha-D-Man-(1->3)-beta-D-Man-(1->4)-beta-D-GlcNAc-(1->4)-alpha-D-GlcNAc-diphospho-di-trans,poly-cis-dolichol + GDP-alpha-D-mannose = an alpha-D-Man-(1->3)-[alpha-D-Man-(1->6)]-beta-D-Man-(1->4)-beta-D-GlcNAc-(1->4)-alpha-D-GlcNAc-diphospho-di-trans,poly-cis-dolichol + GDP + H(+) [RHEA:29519]
  a beta-D-Man-(1->4)-beta-D-GlcNAc-(1->4)-alpha-D-GlcNAc-diphospho-di-trans,poly-cis-dolichol + GDP-alpha-D-mannose = an alpha-D-Man-(1->3)-beta-D-Man-(1->4)-beta-D-GlcNAc-(1->4)-alpha-D-GlcNAc-diphospho-di-trans,poly-cis-dolichol + GDP + H(+) [RHEA:29515]
Member: GDP-Man:Man3GlcNAc2-PP-dolichol alpha-1,2-mannosyltransferase (EC 2.4.1.131). Genes: Alg11 (HYPCIN_R03775, A0A7L2QB26)
  an alpha-D-Man-(1->3)-[alpha-D-Man-(1->6)]-beta-D-Man-(1->4)-beta-D-GlcNAc-(1->4)-alpha-D-GlcNAc-diphospho-di-trans,poly-cis-dolichol + 2 GDP-alpha-D-mannose = an alpha-D-Man-(1->2)-alpha-D-Man-(1->2)-alpha-D-Man-(1->3)-[alpha-D-Man-(1->6)]-beta-D-Man-(1->4)-beta-D-GlcNAc-(1->4)-alpha-D-GlcNAc-diphospho-di-trans,poly-cis-dolichol + 2 GDP + 2 H(+) [RHEA:29523]
Member: dolichyl-P-Man:Man5GlcNAc2-PP-dolichol alpha-1,3-mannosyltransferase (EC 2.4.1.258). Genes: Alg3 (HYPCIN_R04949, A0A7L2QGW6)
  an alpha-D-Man-(1->2)-alpha-D-Man-(1->2)-alpha-D-Man-(1->3)-[alpha-D-Man-(1->6)]-beta-D-Man-(1->4)-beta-D-GlcNAc-(1->4)-alpha-D-GlcNAc-diphospho-di-trans,poly-cis-dolichol + a di-trans,poly-cis-dolichyl beta-D-mannosyl phosphate = an alpha-D-Man-(1->2)-alpha-D-Man-(1->2)-alpha-D-Man-(1->3)-[alpha-D-Man-(1->3)-alpha-D-Man-(1->6)]-beta-D-Man-(1->4)-beta-D-GlcNAc-(1->4)-alpha-D-GlcNAc-diphospho-di-trans,poly-cis-dolichol + a di-trans,poly-cis-dolichyl phosphate + H(+) [RHEA:29527]
Member: dolichyl-P-Glc:Man9GlcNAc2-PP-dolichol alpha-1,3-glucosyltransferase (EC 2.4.1.267). Genes: Alg6 (HYPCIN_R00936, A0A7L2PQK4)
  an alpha-D-Man-(1->2)-alpha-D-Man-(1->2)-alpha-D-Man-(1->3)-[alpha-D-Man-(1->2)-alpha-D-Man-(1->3)-[alpha-D-Man-(1->2)-alpha-D-Man-(1->6)]-alpha-D-Man-(1->6)]-beta-D-Man-(1->4)-beta-D-GlcNAc-(1->4)-alpha-D-GlcNAc-diphospho-di-trans,poly-cis-dolichol + a di-trans,poly-cis-dolichyl beta-D-glucosyl phosphate = an alpha-D-Glc-(1->3)-alpha-D-Man-(1->2)-alpha-D-Man-(1->2)-alpha-D-Man-(1->3)-[alpha-D-Man-(1->2)-alpha-D-Man-(1->3)-[alpha-D-Man-(1->2)-alpha-D-Man-(1->6)]-alpha-D-Man-(1->6)]-beta-D-Man-(1->4)-beta-D-GlcNAc-(1->4)-alpha-D-GlcNAc-diphospho-di-trans,poly-cis-dolichol + a di-trans,poly-cis-dolichyl phosphate + H(+) [RHEA:30635]
Member: glucosylceramide beta-1,4-galactosyltransferase (EC 2.4.1.274). Genes: B4galt6 (HYPCIN_R08318, A0A7L2Q536)
  a beta-D-glucosyl-(1<->1')-N-acylsphing-4-enine + UDP-alpha-D-galactose = a beta-D-Gal-(1->4)-beta-D-Glc-(1<->1)-Cer(d18:1(4E)) + UDP + H(+) [RHEA:31495]
Member: protein O-mannose beta-1,4-N-acetylglucosaminyltransferase (EC 2.4.1.312). Genes: Pomgnt2 (HYPCIN_R05631, A0A7L2Q6M1)
  3-O-(alpha-D-mannosyl)-L-threonyl-[protein] + UDP-N-acetyl-alpha-D-glucosamine = 3-O-(N-acetyl-beta-D-glucosaminyl-(1->4)-alpha-D-mannosyl)-L-threonyl-[protein] + UDP + H(+) [RHEA:37663]
Member: polypeptide N-acetylgalactosaminyltransferase (EC 2.4.1.41). Genes: Galnt16 (HYPCIN_R11839, A0A7L2PNF3), Galnt14 (HYPCIN_R07194, A0A7L2PQJ9), Galnt6 (HYPCIN_R00478, A0A7L2PV65), Galnt10 (HYPCIN_R06743, A0A7L2Q6Z9), Galnt11 (HYPCIN_R04432, A0A7L2QHN5)
  L-threonyl-[protein] + UDP-N-acetyl-alpha-D-galactosamine = a 3-O-[N-acetyl-alpha-D-galactosaminyl]-L-threonyl-[protein] + UDP + H(+) [RHEA:52424]
  L-seryl-[protein] + UDP-N-acetyl-alpha-D-galactosamine = a 3-O-[N-acetyl-alpha-D-galactosaminyl]-L-seryl-[protein] + UDP + H(+) [RHEA:23956]
Member. Genes: Pomgnt1 (HYPCIN_R11812, A0A7L2Q279)
  3-O-(alpha-D-mannosyl)-L-threonyl-[protein] + UDP-N-acetyl-alpha-D-glucosamine = 3-O-(N-acetyl-beta-D-glucosaminyl-(1->2)-alpha-D-mannosyl)-L-threonyl-[protein] + UDP + H(+) [RHEA:54128]
Member. Genes: Fut7 (HYPCIN_R06110, A0A7L2Q8M4)
  an N-acetyl-alpha-neuraminyl-(2->3)-beta-D-galactosyl-(1->4)-N-acetyl-beta-D-glucosaminyl derivative + GDP-beta-L-fucose = an alpha-Neu5Ac-(2->3)-beta-D-Gal-(1->4)-[alpha-L-Fuc-(1->3)]-beta-D-GlcNAc derivative + GDP + H(+) [RHEA:56076]
Member: 4-galactosyl-N-acetylglucosaminide 3-alpha-L-fucosyltransferase (EC 2.4.1.152). Genes: Fut4 (HYPCIN_R00270, A0A7L2QIT7)
  an N-acetyl-alpha-neuraminyl-(2->3)-beta-D-galactosyl-(1->4)-N-acetyl-beta-D-glucosaminyl derivative + GDP-beta-L-fucose = an alpha-Neu5Ac-(2->3)-beta-D-Gal-(1->4)-[alpha-L-Fuc-(1->3)]-beta-D-GlcNAc derivative + GDP + H(+) [RHEA:56076]
  a beta-D-galactosyl-(1->4)-N-acetyl-beta-D-glucosaminyl derivative + GDP-beta-L-fucose = a beta-D-galactosyl-(1->4)-[alpha-L-fucosyl-(1->3)]-N-acetyl-beta-D-glucosaminyl derivative + GDP + H(+) [RHEA:14257]
  an alpha-Neu5Ac-(2->3)-beta-D-Gal-(1->4)-beta-D-GlcNAc-(1->3)-beta-D-Gal-(1->4)-beta-D-GlcNAc derivative + GDP-beta-L-fucose = an alpha-Neu5Ac-(2->3)-beta-D-Gal-(1->4)-beta-D-GlcNAc-(1->3)-beta-D-Gal-(1->4)-[alpha-L-Fuc-(1->3)]-beta-D-GlcNAc derivative + GDP + H(+) [RHEA:68044]
  an alpha-Neu5Ac-(2->3)-beta-D-Gal-(1->4)-beta-D-GlcNAc6S derivative + GDP-beta-L-fucose = an alpha-Neu5Ac-(2->3)-beta-D-Gal-(1->4)-[alpha-L-Fuc-(1->3)]-beta-D-GlcNAc6S derivative + GDP + H(+) [RHEA:62004]
Member: peptide-O-fucosyltransferase (EC 2.4.1.221). Genes: Fut10 (HYPCIN_R09911, A0A7L2PLM7), Fut11 (HYPCIN_R00079, A0A7L2PP39), Pofut1 (HYPCIN_R02899, A0A7L2PPQ8)
  L-threonyl-[protein] + GDP-beta-L-fucose = 3-O-(alpha-L-fucosyl)-L-threonyl-[protein] + GDP + H(+) [RHEA:70491]
  L-seryl-[protein] + GDP-beta-L-fucose = 3-O-(alpha-L-fucosyl)-L-seryl-[protein] + GDP + H(+) [RHEA:63644]
Member: polyprenal reductase (EC 1.3.1.94); 3-oxo-5alpha-steroid 4-dehydrogenase (NADP(+)) (EC 1.3.1.22). Genes: Srd5a3 (HYPCIN_R00500, A0A7L2PW27)
  a di-trans,poly-cis-dolichal + NADP(+) = a di-trans,poly-cis-polyprenal + NADPH + H(+) [RHEA:80727]
  17beta-hydroxy-5alpha-androstan-3-one + NADP(+) = testosterone + NADPH + H(+) [RHEA:50820]
  androst-4-ene-3,17-dione + NADPH + H(+) = 5alpha-androstan-3,17-dione + NADP(+) [RHEA:50816]
  a 3-oxo-5alpha-steroid + NADP(+) = a 3-oxo-Delta(4)-steroid + NADPH + H(+) [RHEA:54384]
Other members. Genes: Galnt1 (HYPCIN_R11960, A0A7L2PM01), Ext1c (HYPCIN_R00121, A0A7L2PN63), Alg9 (HYPCIN_R05872, A0A7L2PN67), Galnt7 (HYPCIN_R12503, A0A7L2PT47), Rpn2 (HYPCIN_R01195, A0A7L2PU46), Ddost (HYPCIN_R05349, A0A7L2PU69), B4galt3_0 (HYPCIN_R09296, A0A7L2PUD8), Rpn1 (HYPCIN_R09100, A0A7L2PV57), Ext1 (HYPCIN_R04898, A0A7L2PVH2), Galnt4 (HYPCIN_R11220, A0A7L2Q2Z8), Alg8 (HYPCIN_R00543, A0A7L2Q475), Magt1 (HYPCIN_R03131, A0A7L2Q4M5), Dpm3 (HYPCIN_R12788, A0A7L2Q606), Ogt (HYPCIN_R07810, A0A7L2Q9H8), Dpm2_0 (HYPCIN_R10232, A0A7L2QAM9), Dad1 (HYPCIN_R04972, A0A7L2QDE9), Ostc (HYPCIN_R05726, A0A7L2QEK0), Pomt2 (HYPCIN_R11656, A0A7L2QHX1)

Pathway: protein glycosylation (protein modification) in Hypocryptadius cinnamomeus.
